Guanine degradation in Lapillicoccus jejuensis

Class: Purine metabolism. Proteins placed by automatic annotation (unreviewed entries).

Other members. Genes: FB458_2370 (A0A542E1P3)
